# Protein homeostasis > ubiquitin-proteasome system > 26S proteasome > 20S core particle > assembly > PAC1-PAC2 assembly chaperone complex > component *(PBAC2)

Organism: Solanum tuberosum
Source: MapMan bin assignment (Mercator4 v7, UniTato)

Genes assigned to this bin (1):
- Soltu.DM.01G048770

Identifier: 19.2.5.1.3.1.2
Parent bin: Protein homeostasis > ubiquitin-proteasome system > 26S proteasome > 20S core particle > assembly > PAC1-PAC2 assembly chaperone complex
